Glutathione metabolism in Methylobacterium nonmethylotrophicum

Class: Sulfur metabolism. Proteins placed by automatic annotation (unreviewed entries).

Member: glutathione gamma-glutamate hydrolase (EC 3.4.19.13); gamma-glutamyltransferase (EC 2.3.2.2). Genes: ggt (EU555_30140, A0A4Z0NFL4)
  an S-substituted glutathione + H2O = an S-substituted L-cysteinylglycine + L-glutamate [RHEA:59468]
  an N-terminal (5-L-glutamyl)-[peptide] + an alpha-amino acid = 5-L-glutamyl amino acid + an N-terminal L-alpha-aminoacyl-[peptide] [RHEA:23904]
  glutathione + H2O = L-cysteinylglycine + L-glutamate [RHEA:28807]
